RNA polymerase - Paracoccus methylovorus
KEGG pathway pmeh03020
Organism: Paracoccus methylovorus (Prokaryotes > Bacteria > Alphaproteobacteria > Paracoccus)
Projected from a reference pathway through KEGG orthologs, so not all of it need apply to this organism.
Class: Genetic Information Processing > Transcription

Genes:
rpoB (JWJ88_02765): DNA-directed RNA polymerase subunit beta [K03043; EC 2.7.7.6]
rpoC (JWJ88_02770): DNA-directed RNA polymerase subunit beta' [K03046; EC 2.7.7.6]
JWJ88_02935: DNA-directed RNA polymerase subunit alpha [K03040; EC 2.7.7.6]
JWJ88_05270: DNA-directed RNA polymerase subunit omega [K03060; EC 2.7.7.6]
